Path2Models BMID000000140253: Ubiquinone and other terpenoid-quinone biosynthesis
Organism: Rahnella sp. (strain Y9602)
31 reactions and 25 genes.
The model assigns no subsystems; reactions are grouped by the KEGG pathway of their KEGG reaction, so a group may be only a fragment of its pathway. Arrows are two-way because the pipeline did not curate directions.

1. 4-(2-carboxyphenyl)-4-oxobutanoyl-CoA dehydratase (cyclizing) (MNXR32993_i), EC 4.1.3.36
   H2O + 1,4-dihydroxy-2-naphthoyl-CoA(4-) ⇌ H(+) + 4-(2'-carboxyphenyl)-4-oxobutyryl-CoA  (intracellular)
   Genes: Rahaq_1279
   KEGG R07263

2. O-Succinylbenzoate:CoA ligase (AMP-forming) (MNXR33936_i), EC 6.2.1.26
   diphosphate(3-) + AMP + 4-(2'-carboxyphenyl)-4-oxobutyryl-CoA ⇌ CoA + 2-succinatobenzoate + ATP  (intracellular)
   Genes: Rahaq_1281
   KEGG R04030

3. (1R,6R)-6-hydroxy-2-succinylcyclohexa-2,4-diene-1-carboxylate hydrolyase (2-succinylbenzoate-forming) (MNXR4945_i), EC 4.2.1.113
   2-succinatobenzoate + H2O ⇌ (1R,6R)-2-(3-carboxylatopropanoyl)-6-hydroxycyclohexa-2,4-diene-1-carboxylate  (intracellular)
   Genes: Rahaq_1280
   KEGG R04031

4. 2-succinyl-6-hydroxy-2,4-cyclohexadiene-1-carboxylate synthase (MNXR57288_i), EC 4.2.99.20
   (1R,6R)-2-(3-carboxylatopropanoyl)-6-hydroxycyclohexa-2,4-diene-1-carboxylate + pyruvate ⇌ 2-succinyl-5-enolpyruvyl-6-hydroxy-3-cyclohexene-1-carboxylate  (intracellular)
   Genes: Rahaq_1278
   KEGG R08166

5. 2-succinyl-5-enolpyruvyl-6-hydroxy-3-cyclohexene-1-carboxylate synthase (MNXR57284_i), EC 2.2.1.9
   H(+) + 2-oxoglutarate + isochorismate(2-) ⇌ CO(2) + 2-succinyl-5-enolpyruvyl-6-hydroxy-3-cyclohexene-1-carboxylate  (intracellular)
   Genes: Rahaq_1277
   KEGG R08165

6. 4-hydroxy-3-polyprenylbenzoate carboxy-lyase (MNXR59754_i), EC 4.1.1.-
   H(+) + 4-Hydroxy-3-polyprenylbenzoate ⇌ CO(2) + 2-Polyprenylphenol  (intracellular)
   Genes: Rahaq_1235 or Rahaq_4152 or Rahaq_4843
   KEGG R04985

7. 2-polyprenylphenol,NADPH:oxygen oxidoreductase (6-hydroxylating) (MNXR18370_i)
   H2O + NADP(+) + 2-Polyprenyl-6-hydroxyphenol ⇌ H(+) + dioxygen + 2-Polyprenylphenol + NADPH  (intracellular)
   Genes: Rahaq_4159
   KEGG R08768

8. R04987 (MNXR15867_i), EC 1.14.13.-
   3-(all-trans-octaprenyl)benzene-1,2-diol + H2O + NADP(+) ⇌ H(+) + 2-octaprenylphenol + dioxygen + NADPH  (intracellular)
   Genes: Rahaq_4159
   KEGG R04987

9. 3-octaprenyl-4-hydroxybenzoate carboxy-lyase (MNXR3978_i), EC 4.1.1.-
   H(+) + 4-hydroxy-3-octaprenylbenzoate ⇌ CO(2) + 2-octaprenylphenol  (intracellular)
   Genes: Rahaq_1235 or Rahaq_4152 or Rahaq_4843
   KEGG R04986

10. 4-Hydroxyphenylpyruvate:oxygen oxidoreductase (hydroxylating,decarboxylating) (MNXR120_i), EC 1.13.11.27
   CO(2) + homogentisate ⇌ 3-(4-hydroxyphenyl)pyruvate + dioxygen  (intracellular)
   Genes: Rahaq_4427
   KEGG R02521

11. L-tyrosine:2-oxoglutarate aminotransferase (MNXR32524_i), EC 2.6.1.1, 2.6.1.5, 2.6.1.57, 2.6.1.9
   2-oxoglutarate + L-tyrosine zwitterion ⇌ 3-(4-hydroxyphenyl)pyruvate + L-glutamate  (intracellular)
   Genes: Rahaq_1529 or Rahaq_1662 or Rahaq_2711 or Rahaq_1765 or Rahaq_2165 or Rahaq_4081
   KEGG R00734

12. R08773 (MNXR18374_i), EC 1.14.13.-
   H2O + 2-Polyprenyl-6-methoxy-1,4-benzoquinone ⇌ dioxygen + 2-Polyprenyl-6-methoxyphenol  (intracellular)
   Genes: Rahaq_3501
   KEGG R08773

13. S-adenosyl-L-methionine:3-polyprenylcatechol 1-O-methyltransferase (MNXR18371_i), EC 2.1.1.222
   H(+) + S-adenosyl-L-homocysteine + 2-Polyprenyl-6-methoxyphenol ⇌ S-adenosyl-L-methionine + 2-Polyprenyl-6-hydroxyphenol  (intracellular)
   Genes: Rahaq_1290
   KEGG R08769

14. S-adenosyl-L-methionine:3-(all-trans-octaprenyl)benzene-1,2-diol 2-O-methyltransferase (MNXR3953_i), EC 2.1.1.222, 2.1.1.64
   H(+) + 2-methoxy-6-(all-trans-octaprenyl)phenol + S-adenosyl-L-homocysteine ⇌ S-adenosyl-L-methionine + 3-(all-trans-octaprenyl)benzene-1,2-diol  (intracellular)
   Genes: Rahaq_1290
   KEGG R04988

15. R08781 (MNXR60921_i), EC 2.1.1.114, 2.1.1.64
   S-adenosyl-L-homocysteine + Ubiquinone ⇌ S-adenosyl-L-methionine + 2-Polyprenyl-3-methyl-5-hydroxy-6-methoxy-1,4-benzoquinone  (intracellular)
   Genes: Rahaq_1290
   KEGG R08781

16. R08775 (MNXR60918_i), EC 1.14.13.-
   H2O + NADP(+) + 2-Polyprenyl-3-methyl-5-hydroxy-6-methoxy-1,4-benzoquinone ⇌ H(+) + dioxygen + NADPH + 2-Polyprenyl-3-methyl-6-methoxy-1,4-benzoquinone  (intracellular)
   Genes: Rahaq_3189
   KEGG R08775

17. R08774 (MNXR60917_i), EC 2.1.1.201
   S-adenosyl-L-homocysteine + 2-Polyprenyl-3-methyl-6-methoxy-1,4-benzoquinone ⇌ S-adenosyl-L-methionine + 2-Polyprenyl-6-methoxy-1,4-benzoquinone  (intracellular)
   Genes: Rahaq_4161
   KEGG R08774

18. R05614 (MNXR59897_i), EC 2.1.1.64
   H(+) + S-adenosyl-L-homocysteine + Ubiquinone-8 ⇌ S-adenosyl-L-methionine + 5-hydroxy-6-methoxy-3-methyl-2-octaprenyl-1,4-benzoquinone  (intracellular)
   Genes: Rahaq_1290
   KEGG R05614

19. 2-Octaprenyl-3-methyl-6-methoxy-1,4-benzoquinone ,NADPH2:oxygen oxidoreductase (MNXR60025_i), EC 1.14.13.-
   H2O + NADP(+) + 5-hydroxy-6-methoxy-3-methyl-2-octaprenyl-1,4-benzoquinone ⇌ H(+) + dioxygen + NADPH + 2-Octaprenyl-3-methyl-6-methoxy-1,4-benzoquinone  (intracellular)
   Genes: Rahaq_3189
   KEGG R06146

20. methyltransferase (MNXR56039_i), EC 2.1.1.163, 2.1.1.201
   H(+) + S-adenosyl-L-homocysteine + 2-Octaprenyl-3-methyl-6-methoxy-1,4-benzoquinone ⇌ S-adenosyl-L-methionine + 6-methoxy-2-octaprenyl-1,4-benzoquinone  (intracellular)
   Genes: Rahaq_4161
   KEGG R04990

21. R04989 (MNXR36135_i), EC 1.14.13.-
   2-methoxy-6-(all-trans-octaprenyl)phenol + dioxygen + NADPH ⇌ 6-methoxy-2-octaprenyl-1,4-benzoquinone + H2O + NADP(+)  (intracellular)
   Genes: Rahaq_3501
   KEGG R04989

22. R06859 (MNXR60302_i), EC 2.1.1.163
   H(+) + Phylloquinone + S-adenosyl-L-homocysteine ⇌ S-adenosyl-L-methionine + demethylphylloquinone  (intracellular)
   Genes: Rahaq_4161
   KEGG R06859

23. R06858 (MNXR60301_i), EC 2.5.1.-
   1,4-dihydroxy-2-naphthoate + Phytyl diphosphate ⇌ diphosphate(3-) + CO(2) + demethylphylloquinone  (intracellular)
   Genes: Rahaq_4312
   KEGG R06858

24. all-trans-polyprenyl diphosphate:1,4-dihydroxy-2-naphthoate polyprenyltransferase (MNXR59899_i), EC 2.5.1.74
   1,4-dihydroxy-2-naphthoate + all-trans-Octaprenyl diphosphate ⇌ diphosphate(3-) + CO(2) + 2-Demethylmenaquinone  (intracellular)
   Genes: Rahaq_4312
   KEGG R05617

25. S-adenosyl-L-methione:demethylmenaquinone methyltransferase (MNXR59755_i), EC 2.1.1.163
   H(+) + S-adenosyl-L-homocysteine + Menaquinone ⇌ S-adenosyl-L-methionine + 2-Demethylmenaquinone  (intracellular)
   Genes: Rahaq_4161
   KEGG R04993

26. Polyisopentenylpyrolinate:4-hydroxybenzoate nonaprenyltransferase (MNXR59756_i), EC 2.5.1.-, 2.5.1.39
   H(+) + diphosphate(3-) + 4-Hydroxy-3-polyprenylbenzoate ⇌ 4-hydroxybenzoate + all-trans-Polyprenyl diphosphate  (intracellular)
   Genes: Rahaq_4097
   KEGG R05000

27. chorismate pyruvate-lyase (4-hydroxybenzoate-forming) (MNXR1161_i), EC 4.1.3.40
   4-hydroxybenzoate + pyruvate ⇌ chorismate(2-)  (intracellular)
   Genes: Rahaq_4098
   KEGG R01302

28. chorismate hydroxymutase (MNXR3070_i), EC 5.4.4.2, 5.4.99.6
   chorismate(2-) ⇌ isochorismate(2-)  (intracellular)
   Genes: Rahaq_1276
   KEGG R01717

29. all-trans-octaprenyl-diphosphate:4-hydroxybenzoate 3-octaprenyltransferase (MNXR55621_i), EC 2.5.1.-, 2.5.1.39
   4-hydroxybenzoate + all-trans-Octaprenyl diphosphate ⇌ diphosphate(3-) + 4-hydroxy-3-octaprenylbenzoate  (intracellular)
   Genes: Rahaq_4097
   KEGG R05615

30. NADH:menaquinone oxidoreductase (MNXR59431_i), EC 1.6.5.2
   H(+) + NADH(2-) + Menaquinone ⇌ NAD(+) + Menaquinol  (intracellular)
   Genes: Rahaq_1059
   KEGG R02964

31. NADH:phylloquinone oxidoreductase (MNXR56398_i), EC 1.6.5.2
   H(+) + NADH(2-) + Phylloquinone ⇌ phyllohydroquinone + NAD(+)  (intracellular)
   Genes: Rahaq_1059
   KEGG R03816

Genes: Rahaq_1278, Rahaq_1279, Rahaq_1281, Rahaq_1280, Rahaq_1277, Rahaq_1290, Rahaq_4159, Rahaq_1235, Rahaq_4152, Rahaq_4843, Rahaq_4098, Rahaq_1276, Rahaq_4427, Rahaq_4097, Rahaq_4161, Rahaq_4312, Rahaq_3501, Rahaq_3189, Rahaq_1059, Rahaq_1529, Rahaq_1662, Rahaq_2711, Rahaq_1765, Rahaq_2165, Rahaq_4081